L-asparagine biosynthesis in Photorhabdus luminescens

Class: Amino-acid biosynthesis. Proteins placed by automatic annotation (unreviewed entries).

Sub-pathway: L-asparagine from L-aspartate (ammonia route)
Step 1 of 1: aspartate--ammonia ligase (EC 6.3.1.1). Genes: asnA (SAMN02982990_04178, A0A1G5RIH9)
  L-aspartate + NH4(+) + ATP = L-asparagine + AMP + diphosphate + H(+) [RHEA:11372]
